Pathway: Starch and sucrose metabolism - Congregibacter brevis
KEGG pathway cbrv00500
Organism: Congregibacter brevis (Prokaryotes > Bacteria > other Gammaproteobacteria > Congregibacter)
Projected from a reference pathway through KEGG orthologs, so not all of it need apply to this organism.
Only part of this genome's gene assignments is listed here.
Class: Metabolism > Carbohydrate metabolism

## Reactions
* D-Glucose 1-phosphate => UDP-glucose. UTP + D-Glucose 1-phosphate <=> Diphosphate + UDP-glucose (R00289, EC 2.7.7.9). Catalysed by UTP--glucose-1-phosphate uridylyltransferase: galU (R0137_15790).
* D-Glucose => D-Glucose 6-phosphate. ATP + D-Glucose <=> ADP + D-Glucose 6-phosphate (R00299, EC 2.7.1.2). Catalysed by glucokinase: glk (R0137_03755).
* D-Glucose 6-phosphate <=> D-Fructose 6-phosphate (R00771, EC 5.3.1.9). Catalysed by glucose-6-phosphate isomerase: pgi (R0137_10235).
* Cellobiose => D-Glucose. Cellobiose + H2O <=> 2 D-Glucose (R00306, EC 3.2.1.21). Catalysed by beta-glucosidase: R0137_03835.
* Cellodextrin => Cellobiose + D-Glucose. Cellodextrin + (n-2) H2O <=> (n-2) D-Glucose + Cellobiose (R02887, EC 3.2.1.21). Catalysed by beta-glucosidase: R0137_03835.
* D-Fructose => D-Fructose 6-phosphate. ATP + D-Fructose <=> ADP + D-Fructose 6-phosphate (R00760, EC 2.7.1.4). Catalysed by fructokinase: R0137_13615.
* beta-D-Glucoside => D-Glucose. beta-D-Glucoside + H2O <=> D-Glucose + ROH (R03527, EC 3.2.1.21). Catalysed by beta-glucosidase: R0137_03835.
